MapMan bin: Multi-process regulation > Rop-GTPase regulatory system > small GTPase (ROP)
Species: Brachypodium distachyon
Database: MapMan bin assignment (PLAZA 5.0)
Identifier: 27.4.1
Parent bin: Multi-process regulation > Rop-GTPase regulatory system

Genes assigned to this bin (5):
- LOC100838482 (rac-like GTP-binding protein 3)
- LOC100828208 (rac-like GTP-binding protein 6)
- LOC100838298 (rac-like GTP-binding protein 5)
- LOC100833165 (rac-like GTP-binding protein 2)
- LOC100832255 (rac-like GTP-binding protein 7)
